A KEGG organism pathway
Organism: Pantoea alhagi (Prokaryotes > Bacteria > Enterobacteria > Pantoea)
The steps and any description are KEGG's general ones. This genome's genes are matched to them by orthology.

## Reaction sequence 1
1. Acetyl-CoA <=> Acetyl phosphate. Acetyl-CoA + Orthophosphate <=> CoA + Acetyl phosphate (R00230, EC 2.3.1.8). Catalysed by phosphate acetyltransferase: B1H58_13605.
2. Acetyl phosphate <=> Acetate. ATP + Acetate <=> ADP + Acetyl phosphate (R00315, EC 2.7.2.1). Catalysed by acetate kinase: B1H58_13610.

## Further reactions
  Taurine => 5-L-Glutamyl-taurine. (5-L-Glutamyl)-peptide + Taurine <=> Peptide + 5-L-Glutamyl-taurine (R01687, EC 2.3.2.2). Catalysed by gamma-glutamyltranspeptidase / glutathione hydrolase: B1H58_06155.

Name of this pathway: Taurine and hypotaurine metabolism - Pantoea alhagi
KEGG pathway palh00430
Class: Metabolism > Metabolism of other amino acids

## Modules complete in this genome
  Phosphate acetyltransferase-acetate kinase pathway, acetyl-CoA => acetate (M00579)
